Vitamin B6 metabolism in Ustilago maydis (strain 521 / FGSC 9021)
Subsystem of Path2Models BMID000000141258, a genome-scale metabolic model of Ustilago maydis (strain 521 / FGSC 9021). It holds 9 reactions and 4 genes.
The model assigns no subsystems; reactions are grouped by the KEGG pathway of their KEGG reaction, so a group may be only a fragment of its pathway. Arrows are two-way because the pipeline did not curate directions.

- H(+) + pyridoxamine 5'-phosphate(1-) + ADP <=> ATP + pyridoxaminium(1+) in the intracellular. ATP:pyridoxal 5'-phosphotransferase (EC 2.7.1.35), encoded by UM02673_1.
- H2O + pyridoxamine 5'-phosphate(1-) <=> pyridoxaminium(1+) + phosphate in the intracellular. pyridoxamine-5'-phosphate phosphohydrolase (EC 3.1.3.74), encoded by UM02673_1.
- H(+) + pyridoxine 5'-phosphate(2-) + ADP <=> ATP + pyridoxine in the intracellular. ATP:pyridoxine 5'-phosphotransferase (EC 2.7.1.-, 2.7.1.35), encoded by UM02673_1.
- H2O + pyridoxine 5'-phosphate(2-) <=> pyridoxine + phosphate in the intracellular. pyridoxine-5'-phosphate phosphohydrolase (EC 3.1.3.74), encoded by UM02673_1.
- H2O + 4-(phosphonooxy)-L-threonine <=> 4-hydroxy-L-threonine + phosphate in the intracellular. O-Phospho-4-hydroxy-L-threonine phospho-lyase (adding water) (EC 4.2.3.1), encoded by UM04341_1.
- 2-oxoglutarate + 4-(phosphonooxy)-L-threonine <=> (R)-3-hydroxy-2-oxo-4-(phosphonatoooxy)butanoate + L-glutamate in the intracellular. O-Phospho-4-hydroxy-L-threonine:2-oxoglutarate aminotransferase (EC 2.6.1.52), encoded by UM05531_1.
- H(+) + pyridoxal 5'-phosphate + 3 H2O + L-glutamate + phosphate <=> D-ribulose 5-phosphate(2-) + L-glutamine zwitterion + D-glyceraldehyde 3-phosphate in the intracellular. Pyridoxal 5-phosphate synthase (EC 4.3.3.6), encoded by UM03824_1.
- H(+) + pyridoxal 5'-phosphate + ADP <=> ATP + pyridoxal in the intracellular. ATP:pyridoxal 5'-phosphotransferase (EC 2.7.1.35), encoded by UM02673_1.
- pyridoxal + phosphate <=> pyridoxal 5'-phosphate + H2O in the intracellular. pyridoxal-5'-phosphate phosphohydrolase (EC 3.1.3.74), encoded by UM02673_1.

Genes: UM03824_1, UM02673_1, UM04341_1, UM05531_1